One subsystem of 1056496.3 (emmamglass/ProbioticsAndWomensHealth), a genome-scale metabolic model of Stutzerimonas nosocomialis: 21 reactions and 32 genes.
The model file names no subsystems; reactions are grouped by the subsystem or pathway that their identifiers have in BiGG, VMH, KEGG or MetaCyc, so a group may be only a fragment of its pathway.
The model names genes by KEGG entries, such as pmy:Pmen_3494. These are probably homologs, not this organism's own genes.

1. 2-Oxosuccinamate amidohydrolase, EC 3.5.1.-, 3.5.1.3
   2-Oxosuccinamate + H2O ⇌ NH3 + Oxaloacetate  (cytosol)
   Genes: pmy:Pmen_3494 or hgn:E6W36_08880

2. 2-oxoglutarate-glutamate aminotransferase, EC 2.6.1.1
   2-Oxoglutarate + L-Aspartate ⇌ L-Glutamate + Oxaloacetate  (cytosol)
   Genes: deo:CAY53_07740 or psj:PSJM300_16240

3. GOGAT, EC 1.4.1.13
   NADP + 2 L-Glutamate ⇌ NADPH + 2-Oxoglutarate + L-Glutamine + H+  (cytosol)
   Genes: psed:DM292_15890 or rev:HUE57_11660 or pbm:CL52_02655

4. Glutamate Dehydrogenase 2, EC 1.4.1.3, 1.4.1.4
   H2O + NADP + L-Glutamate ⇌ NADPH + NH3 + 2-Oxoglutarate + H+  (cytosol)
   Genes: psed:DM292_15890 or rev:HUE57_11660 or pbm:CL52_02655

5. L-Glutamate:NAD+ oxidoreductase (deaminating), EC 1.4.1.2, 1.4.1.3, 1.4.1.4
   H2O + NAD + L-Glutamate ⇌ NADH + NH3 + 2-Oxoglutarate + H+  (cytosol)
   Genes: pstt:CH92_13060

6. 2-Oxoglutaramate amidohydrolase, EC 3.5.1.-, 3.5.1.111, 3.5.1.3
   2-Oxoglutaramate + H2O ⇌ NH3 + 2-Oxoglutarate  (cytosol)
   Genes: pmy:Pmen_3494 or hgn:E6W36_08880

7. ALT, EC 2.6.1.2
   2-Oxoglutarate + L-Alanine ⇌ Pyruvate + L-Glutamate  (cytosol)
   Genes: lhk:LHK_02491 or pre:PCA10_33390

8. Alanine--Glyoxylate Aminotransferase, EC 2.6.1.44
   L-Alanine + Glyoxalate ⇌ Pyruvate + Glycine  (cytosol)
   Genes: pstt:CH92_05385

9. Glutamate-Ammonia Ligase, EC 6.3.1.2
   ATP + NH3 + L-Glutamate → ADP + Phosphate + L-Glutamine + H+  (cytosol)
   Genes: psed:DM292_18860 or pre:PCA10_53350 or psc:A458_21100

10. GLUN, EC 3.5.1.2, 3.5.1.38, 6.3.5.4
   H2O + L-Glutamine → NH3 + L-Glutamate  (cytosol)
   Genes: hht:F506_08165 or psr:PSTAA_3487 or pstt:CH92_04615 or haxi:HAALTHF_04080n

11. (S)-1-Pyrroline-5-Carboxylate:Nadp+ Oxidoreductase, EC 1.5.1.12
   2 H2O + NADP + 1-Pyrroline-5-carboxylate ⇌ NADPH + L-Glutamate + H+  (cytosol)
   Genes: psa:PST_1242

12. 1-Pyrroline-5-Carboxylate Dehydrogenase, EC 1.5.1.12
   2 H2O + NAD + 1-Pyrroline-5-carboxylate ⇌ NADH + L-Glutamate + H+  (cytosol)
   Genes: psa:PST_1242

13. Glucosamine--Fructose-6-Phosphate Aminotransferase (Isomerizing), EC 2.6.1.16
   L-Glutamine + D-fructose-6-phosphate ⇌ L-Glutamate + D-Glucosamine phosphate  (cytosol)
   Genes: pstt:CH92_21820 or red:roselon_00100

14. AS, EC 6.3.5.4
   H2O + ATP + L-Aspartate + L-Glutamine → PPi + AMP + L-Glutamate + 2 H+ + L-Asparagine  (cytosol)
   Genes: pstu:UIB01_14910 or brn:D1F64_16755

15. ASNN, EC 3.5.1.1, 3.5.1.38
   L-Asparagine + H2O → L-Aspartate + NH3  (cytosol)
   Genes: hht:F506_08165 or slau:SLA_1544 or pmy:Pmen_0136

16. L-Aspartate ammonia-lyase, EC 3.5.1.38, 4.3.1.1
   L-Aspartate ⇌ NH3 + Fumarate  (cytosol)
   Genes: nev:NTE_00759 or psj:PSJM300_01315

17. 2-(Nomega-L-arginino)succinate arginine-lyase (fumarate-forming), EC 4.3.2.1
   L-Argininosuccinate ⇌ L-Arginine + Fumarate  (cytosol)
   Genes: pkc:PKB_0302

18. ARGSS, EC 6.3.4.5
   ATP + L-Aspartate + Citrulline → L-Argininosuccinate + PPi + AMP + 2 H+  (cytosol)
   Genes: pset:THL1_4362

19. L-ASPARTATE-OXIDASE-RXN, EC 1.4.3.16, 1.4.3.2
   H2O + O2 + L-Aspartate → NH3 + H2O2 + Oxaloacetate  (cytosol)
   Genes: psz:PSTAB_1130 or pstt:CH92_05525

20. Succinate-Semialdehyde Dehydrogenase (Nad(P)+), EC 1.2.1.16, 1.2.1.79
   4-Oxobutanoate + H2O + NADP ⇌ NADPH + Succinate + 2 H+  (cytosol)
   Genes: pstt:CH92_21280

21. Succinate-semialdehyde dehydrogenase, EC 1.2.1.16, 1.2.1.24
   H2O + NAD + 4-Oxobutanoate ⇌ NADH + Succinate + 2 H+  (cytosol)
   Genes: pstt:CH92_21280

Genes: hht:F506_08165, slau:SLA_1544, pmy:Pmen_0136, psr:PSTAA_3487, pstt:CH92_04615, haxi:HAALTHF_04080n, psed:DM292_15890, rev:HUE57_11660, pbm:CL52_02655, pstt:CH92_13060, psed:DM292_18860, pre:PCA10_53350, psc:A458_21100, pmy:Pmen_3494, hgn:E6W36_08880, deo:CAY53_07740, psj:PSJM300_16240, nev:NTE_00759, psj:PSJM300_01315, pstt:CH92_05385, psa:PST_1242, pstu:UIB01_14910, brn:D1F64_16755, lhk:LHK_02491, pre:PCA10_33390, pstt:CH92_21820, red:roselon_00100, pset:THL1_4362, psz:PSTAB_1130, pstt:CH92_05525, pstt:CH92_21280, pkc:PKB_0302

Subsystem: Alanine, aspartate and glutamate metabolism